Protoheme biosynthesis in Candidatus Photodesmus katoptron Akat1

Class: Porphyrin-containing compound metabolism. Proteins placed by automatic annotation (unreviewed entries).

Sub-pathway: protoheme from protoporphyrin-IX
Step 1 of 1: protoporphyrin ferrochelatase (EC 4.98.1.1); coproporphyrin ferrochelatase (EC 4.99.1.9). Genes: hemH (O1U_0246, S3DKZ7)
  heme b + 2 H(+) = protoporphyrin IX + Fe(2+) [RHEA:22584]
  Fe-coproporphyrin III + 2 H(+) = coproporphyrin III + Fe(2+) [RHEA:49572]

Not placed at a step:
Other members. Genes: O1U_0806 (S3DGD6)
